Organism: Legionella rubrilucens. Proteins placed by automatic annotation (unreviewed entries).

Sub-pathway: menaquinol from 1,4-dihydroxy-2-naphthoate
Step 2 of 2: demethylmenaquinone methyltransferase (EC 2.1.1.163); 2-methoxy-6-polyprenyl-1,4-benzoquinol methylase (EC 2.1.1.201). Genes: ubiE (Lrub_2752, A0A0W0XNH3)
  a 2-demethylmenaquinol + S-adenosyl-L-methionine = a menaquinol + S-adenosyl-L-homocysteine + H(+) [RHEA:42640]
  a 2-methoxy-6-(all-trans-polyprenyl)benzene-1,4-diol + S-adenosyl-L-methionine = a 5-methoxy-2-methyl-3-(all-trans-polyprenyl)benzene-1,4-diol + S-adenosyl-L-homocysteine + H(+) [RHEA:28286]

Pathway: menaquinone biosynthesis (quinol/quinone metabolism) in Legionella rubrilucens.
